# Lipid metabolism > fatty acid biosynthesis > citrate shuttle > mitochondrial dicarboxylate transporter

Organism: Brassica oleracea
Source: MapMan bin assignment (PLAZA 5.0)

Genes assigned to this bin (3):
- BolC2t06978H
- BolC3t13587H
- BolC9t58509H

Identifier: 5.1.1.1
Parent bin: Lipid metabolism > fatty acid biosynthesis > citrate shuttle
